Polyunsaturated fatty acid biosynthesis in Equus asinus

Class: Lipid metabolism. Proteins placed by automatic annotation (unreviewed entries).

Member: very-long-chain 3-oxoacyl-CoA synthase (EC 2.3.1.199). Genes: ELOVL2 (A0A8C4LVC3), ELOVL5 (A0A8C4MN07)
  a very-long-chain acyl-CoA + malonyl-CoA + H(+) = a very-long-chain 3-oxoacyl-CoA + CO2 + CoA [RHEA:32727]
Member: acyl-CoA (8-3)-desaturase (EC 1.14.19.44). Genes: FADS1 (A0A8C4LJP6)
  (8Z,11Z,14Z,17Z)-eicosatetraenoyl-CoA + 2 Fe(II)-[cytochrome b5] + O2 + 2 H(+) = (5Z,8Z,11Z,14Z,17Z)-eicosapentaenoyl-CoA + 2 Fe(III)-[cytochrome b5] + 2 H2O [RHEA:46420]
  (8Z,11Z,14Z)-eicosatrienoyl-CoA + 2 Fe(II)-[cytochrome b5] + O2 + 2 H(+) = (5Z,8Z,11Z,14Z)-eicosatetraenoyl-CoA + 2 Fe(III)-[cytochrome b5] + 2 H2O [RHEA:46424]
  (11E)-octadecenoyl-CoA + 2 Fe(II)-[cytochrome b5] + O2 + 2 H(+) = (5Z,11E)-octadecadienoyl-CoA + 2 Fe(III)-[cytochrome b5] + 2 H2O [RHEA:46060]
Other members. Genes: FADS3 (A0A8C4LMN2)
